AGORA2 Mobiluncus curtisii subsp holmesii ATCC 35242: Pyrimidine catabolism
Organism: Mobiluncus curtisii subsp holmesii ATCC 35242
6 reactions and 4 genes.
Reactions are grouped by the subsystem they have in other AGORA2 strains.

1. ATP:2-deoxy-5-hydroxymethylcytidine-5-diphosphate phosphotransferase
   2-Deoxy-5-hydroxymethylcytidine-5-diphosphate + ATP <-> 2-Deoxy-5-hydroxymethylcytidine-5-triphosphate + ADP  (cytoplasm)
   Genes: WP_004008187.1

2. Cytidine Deaminase, EC 3.5.4.5
   Cytidine + H2O + H+ -> Ammonium + Uridine  (cytoplasm)
   Genes: HMPREF0576_RS01490
   Rhea 16072; KEGG R01878; MetaNetX MNXR97039

3. Deoxycytidine Deaminase, EC 3.5.4.5
   Deoxycytidine + H2O + H+ -> Deoxyuridine + Ammonium  (cytoplasm)
   Genes: HMPREF0576_RS01490
   Rhea 13436; KEGG R02485; MetaNetX MNXR97207

4. DUTP Diphosphatase, EC 3.6.1.-, 3.6.1.23, 3.6.1.9
   dUTP + H2O -> dUMP + H+ + Diphosphate  (cytoplasm)
   Genes: HMPREF0576_RS08905
   Rhea 10251; KEGG R02100; MetaNetX MNXR97822

5. 5, 6-Dihydrouracil:NAD+ Oxidoreductase, EC 1.3.1.1
   5,6-dihydrouracil + NAD+ -> H+ + NADH + uracil  (cytoplasm)
   Genes: WP_004006879.1
   MetaNetX MNXR5810

6. 5, 6-Dihydrothymine:NAD+ Oxidoreductase, EC 1.3.1.1
   H+ + NADH + Thymine -> 5,6-dihydrothymine + NAD+  (cytoplasm)
   Genes: WP_004006879.1
   KEGG R01414; MetaNetX MNXR105323